MapMan bin: Solute transport > carrier-mediated transport > MFS superfamily > SP family > inositol transporter (INT)
Species: Acer truncatum
Database: MapMan bin assignment (PLAZA 5.0)
Identifier: 24.2.2.1.3
Parent bin: Solute transport > carrier-mediated transport > MFS superfamily > SP family

Genes assigned to this bin (3):
- Atru.chr1.2367
- Atru.chr10.1162
- Atru.chr3.1547
